Organism: Oryza glaberrima. PlantSEED functional roles with their genes and reactions; genes were assigned by protein similarity to curated Arabidopsis enzymes.

UDP-sulfoquinovose synthase (EC 3.13.1.1)
  genes: LOC127775064 (ORGLA05G0128000)
  H2O + UDP-6-sulfoquinovose => UDP-glucose + Sulfite
Omega-6 fatty acid desaturase (EC 1.14.19.-)
  genes: LOC127762104 (ORGLA02G0257400), LOC127780007 (ORGLA07G0098900), ORGLA07G0099000, LOC127781876 (ORGLA08G0140900)
  O2 + Donor-H2 + Oleoyl-groups <=> 2 H2O + Acceptor + Linoleoyl-groups
  1-(9Z-octadecenoyl)-2-(7Z,10Z-hexadecadienoyl)-3-O-beta-D-galactosyl-sn-glycerol <=> 2 H+ + 1-(9Z,12Z-octadecadienoyl)-2-(7Z,10Z-hexadecadienoyl)-3-O-beta-D-galactosyl-sn-glycerol
  1-(9Z,12Z,15Z-octadecatrienoyl)-2-(7Z-hexadecenoyl)-3-O-beta-D-galactosyl-sn-glycerol <=> 2 H+ + 1-(9Z,12Z,15Z-octadecatrienoyl)-2-(7Z,10Z-hexadecadienoyl)-3-O-beta-D-galactosyl-sn-glycerol
  1-(9Z-octadecenoyl)-2-(7Z,10Z,13Z-hexadecatrienoyl)-3-O-beta-D-galactosyl-sn-glycerol <=> 2 H+ + 1-(9Z,12Z-octadecadienoyl)-2-(7Z,10Z,13Z-hexadecatrienoyl)-3-O-beta-D-galactosyl-sn-glycerol
  1-18:1-2-16:0-digalactosyldiacylglycerol <=> 2 H+ + 1-18:2-2-16:0-digalactosyldiacylglycerol
  1-(9Z-octadecenoyl)-2-(7Z-hexadecenoyl)-3-O-beta-D-galactosyl-sn-glycerol, <=> 2 H+ + 1-(9Z,12Z-octadecadienoyl)-2-(7Z-hexadecenoyl)-3-O-beta-D-galactosyl-sn-glycerol
  1-(9Z-octadecenoyl)-2-(7Z-hexadecenoyl)-3-O-beta-D-galactosyl-sn-glycerol, <=> 2 H+ + 1-(9Z-octadecenoyl)-2-(7Z,10Z-hexadecadienoyl)-3-O-beta-D-galactosyl-sn-glycerol
  1-(9Z-octadecenoyl)-2-(3E-hexadecenoyl)-sn-glycero-3-phospho-(1'-sn-glycerol) <=> 2 H+ + 1-(9Z,12Z-octadecadienoyl)-2-(3E-hexadecenoyl)-sn-glycero-3-phospho-(1'-sn-glycerol)
  1-(9Z,12Z-octadecadienoyl)-2-(7Z-hexadecenoyl)-3-O-beta-D-galactosyl-sn-glycerol <=> 2 H+ + 1-(9Z,12Z-octadecadienoyl)-2-(7Z,10Z-hexadecadienoyl)-3-O-beta-D-galactosyl-sn-glycerol
  1-(9Z-octadecenoyl)-2-hexadecanoyl-3-O-beta-D-galactosyl-sn-glycerol <=> 2 H+ + 1-(9Z,12Z-octadecadienoyl)-2-hexadecanoyl-3-O-beta-D-galactosyl-sn-glycerol
  1-18:1-2-16:0-phosphatidylglycerol <=> 2 H+ + 1-(9Z,12Z-octadecadienoyl)-2-hexadecanoyl-sn-glycero-3-phospho-(1'-sn-glycerol)
Omega-3 fatty acid desaturase (EC 1.14.19.-)
  genes: LOC127779695 (ORGLA07G0217700), LOC127756827 (ORGLA11G0003400), ORGLA11G0004300, ORGLA12G0000200
  1,2-(9Z,12Z-octadecadienoyl)-3-O-beta-D-galactosyl-sn-glycerol <=> 2 H+ + 1-(9Z,12Z-octadecadienoyl)-2-(9Z,12Z,15Z-octadecatrienoyl)-3-O-beta-D-galactosyl-sn-glycerol
  1-16:0-2-18:2-digalactosyldiacylglycerol <=> 2 H+ + 1-16:0-2-18:3-digalactosyldiacylglycerol
  1-(9Z,12Z-octadecadienoyl)-2-hexadecanoyl-3-O-beta-D-galactosyl-sn-glycerol <=> 2 H+ + 1-(9Z,12Z,15Z-octadecatrienoyl)-2-hexadecanoyl-3-O-beta-D-galactosyl-sn-glycerol
  1-(9Z,12Z-octadecadienoyl)-2-(7Z,10Z-hexadecadienoyl)-3-O-beta-D-galactosyl-sn-glycerol <=> 2 H+ + 1-(9Z,12Z,15Z-octadecatrienoyl)-2-(7Z,10Z-hexadecadienoyl)-3-O-beta-D-galactosyl-sn-glycerol
  1-(9Z,12Z-octadecadienoyl)-2-(9Z,12Z,15Z-octadecatrienoyl)-3-O-beta-D-galactosyl-sn-glycerol <=> 2 H+ + 1,2-(9Z,12Z,15Z-octadecatrienoyl)-3-O-beta-D-galactosyl-sn-glycerol
  1-18:2-2-16:0-digalactosyldiacylglycerol <=> 2 H+ + 1-18:3-2-16:0-digalactosyldiacylglycerol
  1-(9Z,12Z-octadecenoyl)-2-(9Z,12Z,15Z-octadecatrienoyl)-3-O-[alpha-D-galactosyl-(1->6)-O-beta-D-galactosyl]-sn-glycerol <=> 2 H+ + 1,2-(9Z,12Z,15Z-octadecatrienoyl)-3-O-[alpha-D-galactosyl-(1->6)-O-beta-D-galactosyl]-sn-glycerol
  1,2-(9Z,12Z-octadecadienoyl)-3-O-[alpha-D-galactosyl-(1->6)-O-beta-D-galactosyl]-sn-glycerol <=> 2 H+ + 1-18:3-2-18:2-digalactosyldiacylglycerol
  1-(9Z,12Z-octadecadienoyl)-2-(7Z-hexadecenoyl)-3-O-beta-D-galactosyl-sn-glycerol <=> 2 H+ + 1-(9Z,12Z,15Z-octadecatrienoyl)-2-(7Z-hexadecenoyl)-3-O-beta-D-galactosyl-sn-glycerol
  1,2-(9Z,12Z-octadecadienoyl)-3-O-[alpha-D-galactosyl-(1->6)-O-beta-D-galactosyl]-sn-glycerol <=> 2 H+ + 1-(9Z,12Z-octadecenoyl)-2-(9Z,12Z,15Z-octadecatrienoyl)-3-O-[alpha-D-galactosyl-(1->6)-O-beta-D-galactosyl]-sn-glycerol
  1-(9Z,12Z-octadecadienoyl)-2-(7Z,10Z-hexadecadienoyl)-3-O-beta-D-galactosyl-sn-glycerol <=> 2 H+ + 1-(9Z,12Z-octadecadienoyl)-2-(7Z,10Z,13Z-hexadecatrienoyl)-3-O-beta-D-galactosyl-sn-glycerol
  1-(9Z,12Z-octadecadienoyl)-2-hexadecanoyl-sn-glycero-3-phospho-(1'-sn-glycerol) <=> 2 H+ + 1-(9Z,12Z,15Z-octadecatrienoyl)-2-hexadecanoyl-sn-glycero-3-phospho-(1'-sn-glycerol)
  1-(9Z,12Z,15Z-octadecatrienoyl)-2-(7Z,10Z-hexadecadienoyl)-3-O-beta-D-galactosyl-sn-glycerol <=> 2 H+ + 1-(9Z,12Z,15Z-octadecatrienoyl)-2-(7Z,10Z,13Z-hexadecatrienoyl)-3-O-beta-D-galactosyl-sn-glycerol
  1-(9Z,12Z-octadecadienoyl)-2-(3E-hexadecenoyl)-sn-glycero-3-phospho-(1'-sn-glycerol) <=> 2 H+ + 1-(9Z,12Z,15Z-octadecatrienoyl)-2-(3E-hexadecenoyl)-sn-glycero-3-phospho-(1'-sn-glycerol)
  1,2-(9Z,12Z-octadecadienoyl)-3-O-beta-D-galactosyl-sn-glycerol <=> 2 H+ + 1-18:3-2-18:2-monogalactosyldiacylglycerol
  1-18:3-2-18:2-monogalactosyldiacylglycerol <=> 2 H+ + 1,2-(9Z,12Z,15Z-octadecatrienoyl)-3-O-beta-D-galactosyl-sn-glycerol
  1-(9Z-octadecenoyl)-2-(7Z,10Z-hexadecadienoyl)-3-O-beta-D-galactosyl-sn-glycerol <=> 2 H+ + 1-(9Z-octadecenoyl)-2-(7Z,10Z,13Z-hexadecatrienoyl)-3-O-beta-D-galactosyl-sn-glycerol
  1-18:3-2-18:2-digalactosyldiacylglycerol <=> 2 H+ + 1,2-(9Z,12Z,15Z-octadecatrienoyl)-3-O-[alpha-D-galactosyl-(1->6)-O-beta-D-galactosyl]-sn-glycerol
  1-(9Z,12Z-octadecadienoyl)-2-(7Z,10Z,13Z-hexadecatrienoyl)-3-O-beta-D-galactosyl-sn-glycerol <=> 2 H+ + 1-(9Z,12Z,15Z-octadecatrienoyl)-2-(7Z,10Z,13Z-hexadecatrienoyl)-3-O-beta-D-galactosyl-sn-glycerol
Digalactosyldiacylglycerol synthase (EC 2.4.1.241)
  genes: LOC127763440 (ORGLA02G0167500), LOC127768898 (ORGLA03G0080600), LOC127767902 (ORGLA03G0115000), LOC127770667 (ORGLA04G0092000), LOC127754533 (ORGLA11G0034900)
  1-(9Z,12Z-octadecadienoyl)-2-hexadecanoyl-3-O-beta-D-galactosyl-sn-glycerol + UDP-D-galactopyranose <=> UDP + H+ + 1-18:2-2-16:0-digalactosyldiacylglycerol
  1-(9Z-octadecenoyl)-2-hexadecanoyl-3-O-beta-D-galactosyl-sn-glycerol + UDP-D-galactopyranose <=> UDP + H+ + 1-18:1-2-16:0-digalactosyldiacylglycerol
  1-(9Z,12Z,15Z-octadecatrienoyl)-2-hexadecanoyl-3-O-beta-D-galactosyl-sn-glycerol + UDP-D-galactopyranose <=> UDP + H+ + 1-18:3-2-16:0-digalactosyldiacylglycerol
Monogalactosyldiacylglycerol synthase (EC 2.4.1.46)
  genes: LOC127762694 (ORGLA02G0314800), LOC127781561 (ORGLA08G0084000), LOC127784191 (ORGLA09G0079500)
  UDP-galactose + 1,2-Diacyl-sn-glycerol <=> UDP + H+ + D-Galactosyl-12-diacyl-glycerols
UDP-sulfoquinovose:DAG sulfoquinovosyltransferase (EC 2.4.1.-)
  genes: ORGLA01G0023400, LOC127767171 (ORGLA03G0112400), LOC127779168 (ORGLA07G0000200)
  UDP-6-sulfoquinovose + 1,2-Diacyl-sn-glycerol <=> UDP + H+ + SULFOQUINOVOSYLDIACYLGLYCEROL

PlantSEED subsystem: Glycosylglycerides biosynthesis.
Class: Lipids
MetaCyc pathways covered: galactolipid biosynthesis I; glycolipid desaturation; sulfoquinovosyl diacylglycerol biosynthesis